Urea cycle in Dorea longicatena ERR2230069
Subsystem of AGORA2 Dorea longicatena ERR2230069, a genome-scale metabolic model of Dorea longicatena ERR2230069, version 2.01. It holds 4 reactions and 3 genes.

reaction | equation | compartment | EC | gene rule | PMID
ACGS: N-acetylglutamate synthase | Acetyl-CoA + L-glutamate => N-acetyl-L-glutamate(2-) + CoA + H+ | cytosol | 2.3.1.1 | ERR2230069.contigs.RAST.CDS.802 | -
AGPR: N-acetyl-g-glutamyl-phosphate reductase | 2-acetamido-5-oxopentanoate + NADP+ + phosphate <=> N-acetyl-L-gamma-glutamyl phosphate(3-) + H+ + NADPH | cytosol | 1.2.1.38 | ERR2230069.contigs.RAST.CDS.800 | -
G5SADs: L-Glutamate 5-Semialdehyde Dehydratase (Spontaneous) | L-Glutamate 5-semialdehyde => 1-Pyrroline-5-carboxylate + H2O + H+ | cytosol | - | - | -
OCBT: ornithine carbamoyltransferase | Carbamoyl phosphate + Ornithine <=> L-citrulline + H+ + phosphate | cytosol | 2.1.3.3 | ERR2230069.contigs.RAST.CDS.572 | -

Genes: ERR2230069.contigs.RAST.CDS.802, ERR2230069.contigs.RAST.CDS.800, ERR2230069.contigs.RAST.CDS.572